# Solute transport > carrier-mediated transport > CPA superfamily

Organism: Oryza sativa ssp. japonica
Source: MapMan bin assignment (PLAZA 5.0)

Solute transport > carrier-mediated transport > CPA superfamily > CPA-1 family (7):
LOC4351027, LOC4352928, LOC9270263, LOC4346626, LOC4344217, LOC9270505, LOC4337811

Solute transport > carrier-mediated transport > CPA superfamily > CPA-2 family (20):
- LOC4327491 (cation/H(+) antiporter 15)
- LOC4331269 (cation/H(+) antiporter 15)
- LOC4331483 (K(+) efflux antiporter 5)
- LOC4337604 (cation/H(+) antiporter 20)
- LOC4338277 (cation/H(+) antiporter 19)
- LOC4338641 (cation/H(+) antiporter 20)
- LOC4339137 (cation/H(+) antiporter 15)
- LOC4341306 (K(+) efflux antiporter 4)
- LOC4344527 (cation/H(+) antiporter 15)
- LOC4347753 (cation/H(+) antiporter 2)
- LOC4349570 (cation/H(+) antiporter 15)
- LOC4351361 (cation/H(+) antiporter 15)
- LOC4352800 (cation/H(+) antiporter 19)
- LOC4352807 (K(+) efflux antiporter 3, chloroplastic)
- LOC9267291 (cation/H(+) antiporter 15)
- LOC9268831 (cation/H(+) antiporter 15)
- LOC9270824 (cation/H(+) antiporter 19)
- LOC9272586 (cation/H(+) antiporter 15)
- Os01g0969400
- OsCHX06

Identifier: 24.2.8
Parent bin: Solute transport > carrier-mediated transport
Child terms with annotated genes: Solute transport > carrier-mediated transport > CPA superfamily > CPA-1 family (7); Solute transport > carrier-mediated transport > CPA superfamily > CPA-2 family (20)
